A KEGG organism pathway
Organism: Gordonia otitidis (Prokaryotes > Bacteria > Actinomycetota > Gordonia)
Projected from a reference pathway through KEGG orthologs, so not all of it need apply to this organism.

[Reactions]
Urea => CO2. Urea + H2O <=> CO2 + 2 Ammonia (R00131, EC 3.5.1.5). Catalysed by urease subunit alpha: LK459_20560; urease subunit beta: LK459_20555; urease subunit gamma: LK459_20550.
Urea => Urea-1-carboxylate. ATP + Urea + HCO3- <=> ADP + Orthophosphate + Urea-1-carboxylate (R00774, EC 6.3.4.6). Catalysed by urea/guanidine carboxylase: LK459_15190.
Urea-1-carboxylate => CO2. Urea-1-carboxylate + H2O <=> 2 CO2 + 2 Ammonia (R00005, EC 3.5.1.54). Catalysed by allophanate hydrolase: atzF (LK459_15195).
Urea => HCO3-. Urea + 2 H2O <=> HCO3- + 2 Ammonia (R13420, EC 3.5.1.5). Catalysed by urease subunit alpha: LK459_20560; urease subunit beta: LK459_20555; urease subunit gamma: LK459_20550.
ATP + Guanidine + HCO3- <=> ADP + Orthophosphate + Carboxyguanidine (R13626, EC 6.3.4.26). Catalysed by urea/guanidine carboxylase: LK459_15190.

Name of this pathway: Atrazine degradation - Gordonia otitidis
KEGG pathway goi00791
Class: Metabolism > Xenobiotics biodegradation and metabolism
